Lipoate biosynthesis in Flintibacter KGMB00164

Genome GCF_008727735.1 (Clostridia); 1 of 3 orthologous groups present.

- LplA, Lipoate-protein ligase A (COG0095; EC 6.3.1.20): F3I61_RS01325 (WP_151075226.1, 321 aa)
Not found in this genome: LipA (COG0320), LipB (COG0321)
